Protein biosynthesis > organelle machinery > plastidial ribosome biogenesis > large ribosomal subunit proteome > component uL10c or uL10m
Zea mays, MapMan bin assignment (MapMan store resource 537)

Identifier: 17.6.2.2.8
Parent bin: Protein biosynthesis > organelle machinery > plastidial ribosome biogenesis > large ribosomal subunit proteome

Genes assigned to this bin (2):
- LOC100285698 (50S ribosomal protein L10, chloroplastic-like)
- LOC100274533 (50S ribosomal protein L10 chloroplastic)
